CTP biosynthesis via de novo pathway in Kouleothrix aurantiaca

Class: Pyrimidine metabolism. Proteins placed by automatic annotation (unreviewed entries).

Sub-pathway: UDP from UMP (UMPK route)
Step 1 of 1: UMP kinase (EC 2.7.4.22). Genes: pyrH (SE17_30785, A0A0P9F0E2)
  UMP + ATP = UDP + ADP [RHEA:24400]

Sub-pathway: CTP from UDP
Step 2 of 2: CTP synthase (glutamine hydrolyzing) (EC 6.3.4.2). Genes: SE17_29830 (A0A0P9F0V4)
  UTP + L-glutamine + ATP + H2O = CTP + L-glutamate + ADP + phosphate + 2 H(+) [RHEA:26426]
Step 2 of 2: CTP synthase (glutamine hydrolyzing) (EC 6.3.4.2). Genes: pyrG (SE17_06350, A0A0P9DE82)
  UTP + L-glutamine + ATP + H2O = CTP + L-glutamate + ADP + phosphate + 2 H(+) [RHEA:26426]
  UTP + NH4(+) + ATP = CTP + ADP + phosphate + 2 H(+) [RHEA:16597]
  L-glutamine + H2O = L-glutamate + NH4(+) [RHEA:15889]
